Organism: Caballeronia mineralivorans PML1(12). Proteins placed by automatic annotation (unreviewed entries).

Sub-pathway: N-formimidoyl-L-glutamate from L-histidine
Step 1 of 3: histidine ammonia-lyase (EC 4.3.1.3). Genes: hutH (EOS_08540, A0A0J1D1I1), hutH (EOS_07095, A0A0J1G3X5)
  L-histidine = trans-urocanate + NH4(+) [RHEA:21232]
Step 2 of 3: urocanate hydratase (EC 4.2.1.49). Genes: hutU (EOS_30550, A0A0J1CQ67), EOS_12785 (A0A0J1CYY2)
  4-imidazolone-5-propanoate = trans-urocanate + H2O [RHEA:13101]
Step 3 of 3: imidazolonepropionase (EC 3.5.2.7). Genes: hutI (EOS_30560, A0A0J1CP89)
  4-imidazolone-5-propanoate + H2O = N-formimidoyl-L-glutamate [RHEA:23660]

Pathway: L-histidine degradation into L-glutamate (amino-acid degradation) in Caballeronia mineralivorans PML1(12).
